# Protein translocation > plasmodesmata intercellular trafficking

Organism: Setaria italica
Source: MapMan bin assignment (PLAZA 5.0)

Protein translocation > plasmodesmata intercellular trafficking > regulatory protein (SIEL) (1):
- Seita.9G447500

Protein translocation > plasmodesmata intercellular trafficking > regulatory protein (MPB2C) (2):
- Seita.2G242500
- Seita.4G124900

Identifier: 23.6
Parent bin: Protein translocation
Child terms with annotated genes: Protein translocation > plasmodesmata intercellular trafficking > regulatory protein (SIEL) (1); Protein translocation > plasmodesmata intercellular trafficking > regulatory protein (MPB2C) (2)
